A KEGG organism pathway
Organism: Lacunisphaera limnophila (Prokaryotes > Bacteria > Verrucomicrobiota > Lacunisphaera)
Derived from the reference map by orthology, which does not show that the pathway is active here.

Reaction sequence 1 (genes listed for only part of it)
1) Malonyl-[acyl-carrier protein] => Malonyl-[acp] methyl ester. Reaction R09543. No gene is listed for this step.
2) Malonyl-[acp] methyl ester => 3-Ketoglutaryl-[acp] methyl ester. Malonyl-[acp] methyl ester + Malonyl-[acyl-carrier protein] <=> 3-Ketoglutaryl-[acp] methyl ester + CO2 + Acyl-carrier protein (R10115, EC 2.3.1.179, 2.3.1.41). Catalysed by 3-oxoacyl-[acyl-carrier-protein] synthase I: fabB (Verru16b_01987); 3-oxoacyl-[acyl-carrier-protein] synthase II: fabF_1 (Verru16b_01912), fabF_3 (Verru16b_02920), fabF_2 (Verru16b_02264).
3) 3-Ketoglutaryl-[acp] methyl ester => 3-Hydroxyglutaryl-[acp] methyl ester. 3-Ketoglutaryl-[acp] methyl ester + NADPH + H+ <=> 3-Hydroxyglutaryl-[acp] methyl ester + NADP+ (R10116, EC 1.1.1.100). Catalysed by 3-oxoacyl-[acyl-carrier protein] reductase: ycdF (Verru16b_00788), fabG_5 (Verru16b_02262), Verru16b_01835.
4) 3-Hydroxyglutaryl-[acp] methyl ester => Enoylglutaryl-[acp] methyl ester. 3-Hydroxyglutaryl-[acp] methyl ester <=> Enoylglutaryl-[acp] methyl ester + H2O (R10117, EC 4.2.1.59). Catalysed by 3-hydroxyacyl-[acyl-carrier-protein] dehydratase: fabZ_2 (Verru16b_02925).
5) Enoylglutaryl-[acp] methyl ester => Glutaryl-[acp] methyl ester. Enoylglutaryl-[acp] methyl ester + NADPH + H+ <=> Glutaryl-[acp] methyl ester + NADP+ (R10118, EC 1.3.1.10). Catalysed by enoyl-[acyl-carrier protein] reductase I: fabI (Verru16b_02926).
6) Glutaryl-[acp] methyl ester => 3-Ketopimeloyl-[acp] methyl ester. Glutaryl-[acp] methyl ester + Malonyl-[acyl-carrier protein] <=> 3-Ketopimeloyl-[acp] methyl ester + CO2 + Acyl-carrier protein (R10119, EC 2.3.1.179, 2.3.1.41). Catalysed by 3-oxoacyl-[acyl-carrier-protein] synthase I: fabB; 3-oxoacyl-[acyl-carrier-protein] synthase II: fabF_1, fabF_3, fabF_2.
7) 3-Ketopimeloyl-[acp] methyl ester => 3-Hydroxypimeloyl-[acp] methyl ester. 3-Ketopimeloyl-[acp] methyl ester + NADPH + H+ <=> 3-Hydroxypimeloyl-[acp] methyl ester + NADP+ (R10120, EC 1.1.1.100). Catalysed by 3-oxoacyl-[acyl-carrier protein] reductase: ycdF, fabG_5, Verru16b_01835.
8) 3-Hydroxypimeloyl-[acp] methyl ester => Enoylpimeloyl-[acp] methyl ester. 3-Hydroxypimeloyl-[acp] methyl ester <=> Enoylpimeloyl-[acp] methyl ester + H2O (R10121, EC 4.2.1.59). Catalysed by 3-hydroxyacyl-[acyl-carrier-protein] dehydratase: fabZ_2.
9) Enoylpimeloyl-[acp] methyl ester => Pimeloyl-[acyl-carrier protein] methyl ester. Enoylpimeloyl-[acp] methyl ester + NADPH + H+ <=> Pimeloyl-[acyl-carrier protein] methyl ester + NADP+ (R10122, EC 1.3.1.10). Catalysed by enoyl-[acyl-carrier protein] reductase I: fabI.
10) Pimeloyl-[acyl-carrier protein] methyl ester => Pimeloyl-[acyl-carrier protein]. Reaction R09725. No gene is listed for this step.

Further reactions
* Pimeloyl-[acyl-carrier protein] => 8-Amino-7-oxononanoate. Pimeloyl-[acyl-carrier protein] + L-Alanine <=> 8-Amino-7-oxononanoate + Acyl-carrier protein + CO2 (R10124, EC 2.3.1.47). Catalysed by 8-amino-7-oxononanoate synthase: Verru16b_01996.
* Pimeloyl-CoA => 8-Amino-7-oxononanoate. Pimeloyl-CoA + L-Alanine <=> 8-Amino-7-oxononanoate + CoA + CO2 (R03210, EC 2.3.1.47). Catalysed by 8-amino-7-oxononanoate synthase: Verru16b_01996.
* Biotin => Biotinyl-5'-AMP. ATP + Biotin <=> Diphosphate + Biotinyl-5'-AMP (R01074, EC 6.3.4.15). Catalysed by BirA family transcriptional regulator, biotin operon repressor / biotin---[acetyl-CoA-carboxylase] ligase: birA_2 (Verru16b_01942), birA_1 (Verru16b_00134).
* Biotinyl-5'-AMP => Holo-[carboxylase]. Biotinyl-5'-AMP + Apo-[carboxylase] <=> AMP + Holo-[carboxylase] (R05145, EC 6.3.4.15). Catalysed by BirA family transcriptional regulator, biotin operon repressor / biotin---[acetyl-CoA-carboxylase] ligase: birA_2, birA_1.

The pathway described above: Biotin metabolism - Lacunisphaera limnophila
KEGG pathway obg00780
Class: Metabolism > Metabolism of cofactors and vitamins

Biotin (vitamin H or vitamin B7) is the essential cofactor of biotin-dependent carboxylases, such as pyruvate carboxylase and acetyl-CoA carboxylase. Mammals cannot synthesize biotin, while in bacteria, fungi, and plants it is synthesized from pimelate thioester through different pathways. In E. coli and many organisms, pimelate thioester is derived from malonyl-ACP. The pathway starts with the methylation to malonyl-ACP methyl ester, followed by the fatty acid chain elongation cycle to form pimeloyl-ACP methyl ester, which is then demethylated to form pimeloyl-ACP. Pimeloyl-ACP is converted to biotin through the final four steps in the biotin bicyclic ring assembly, which are conserved among biotin-producing organisms. In B. subtilis, biotin is derived from pimeloyl-ACP formed by oxidative cleavage of long-chain acyl-ACPs. Some bacteria synthesize biotin from pimeloyl-CoA derived from pimelate. Biotin is covalently attached to biotin-dependent carboxylase by biotin protein ligase, also known as holocarboxylase synthase in mammals, to form an active holocarboxylase. After degradation of the biotinylated carboxylase into biocytin, it is further degraded by biotinidase to release free biotin, which is recycled in holocarboxylase synthesis. Biotin is catabolized by beta-oxidation of the valeric acid side chain or oxidation of sulfur in the heterocyclic ring.
